Generation of superoxide radicals

Organism: Humulus lupulus var. lupulus
Source: Plant Reactome R-HLP-9607185

Inferred computationally, by protein orthology, from the curated rice pathway; names of forms and residue numbers follow that pathway's proteins.

Parent pathway: Reactive oxygen species (ROS) homeostasis

Steps (the source gives no order):

Reaction 1: RBOH generate superoxide from oxygen in plastid
Reaction: NADPH [plastid stroma] + 2 O2 [plastid] -> H+ [plastid stroma] + NADP+ [plastid stroma] + 2 O2.- [chloroplast]
Enzyme or catalyst: RBOH / NADPH oxidase [chloroplast thylakoid membrane], superoxide-generating NAD(P)H oxidase activity (EC 1.6.3)
Where:
  O2.- = superoxide
  RBOH / NADPH oxidase = any of RBOHE, RBOHF
Leads on, in another pathway, to: Superoxide dismutase plastid (in Removal of superoxide radicals)

Reaction 2: RBOHs generate superoxide from oxygen during respiration in the mitochondria
Reaction: NADPH + 2 O2 -> H+ + NADP+ + 2 O2.-
Takes place in: mitochondrial matrix
Enzyme or catalyst: RBOH / NADPH oxidases [mitochondrion], superoxide-generating NAD(P)H oxidase activity (EC 1.6.3)
Where:
  RBOH / NADPH oxidases = any of HUMLU_pri_000866F.g41.t1, Homologues of RBOHG
  Homologues of RBOHG = any of HUMLU_pri_010177F.g1.t1, HUMLU_pri_004660F.g13.t2
Leads on, in another pathway, to: Superoxide dismutase mt (in Removal of superoxide radicals)

Reaction 3: RBOHs generate superoxide from oxygen in plasma membrane
Reaction: O2 + NADPH -> NADP+ + H+ + O2.-
Takes place in: cytosol
Enzyme or catalyst: Homologues of RBOHH [plasma membrane], superoxide-generating NAD(P)H oxidase activity (EC 1.6.3)
Where:
  Homologues of RBOHH = any of HUMLU_pri_001094F.g24.t1, HUMLU_pri_004261F.g14.t1
Leads on, in another pathway, to: Superoxide dismutase cytosol (in Removal of superoxide radicals)

Reaction 4: Phosphorylation of RBOHH
Reaction: ATP [cytosol] + Homologues of RBOHH [plasma membrane] -> ADP [cytosol] + Homologues of phospho-RBOHH [plasma membrane]
Enzyme or catalyst: CPK 5/13 [cytosol], obsolete calcium-dependent protein kinase activity
Where:
  Homologues of phospho-RBOHH = any of phospho-HUMLU_pri_001094F.g24.t1, phospho-HUMLU_pri_004261F.g14.t1
  phospho-HUMLU_pri_001094F.g24.t1: with phosphorylated residue
  phospho-HUMLU_pri_004261F.g14.t1: with phosphorylated residue
  CPK 5/13 = any of CPK13, CPK5

Genes (5): HUMLU_pri_000866F.g41.t1, HUMLU_pri_001094F.g24.t1, HUMLU_pri_004261F.g14.t1, HUMLU_pri_004660F.g13.t2, HUMLU_pri_010177F.g1.t1
Oryza sativa Japonica Group genes: CPK13, CPK5, RBOHE, RBOHF